AMP biosynthesis via de novo pathway in Luteimonas terrae

Class: Purine metabolism. Proteins placed by automatic annotation (unreviewed entries).

Sub-pathway: AMP from IMP
Step 1 of 2: adenylosuccinate synthase (EC 6.3.4.4). Genes: purA (E2F49_05130, A0A4R5UDN5)
  IMP + L-aspartate + GTP = N(6)-(1,2-dicarboxyethyl)-AMP + GDP + phosphate + 2 H(+) [RHEA:15753]
Step 2 of 2: adenylosuccinate lyase (EC 4.3.2.2). Genes: purB (E2F49_04800, A0A4R5UE09)
  (2S)-2-[5-amino-1-(5-phospho-beta-D-ribosyl)imidazole-4-carboxamido]succinate = 5-amino-1-(5-phospho-beta-D-ribosyl)imidazole-4-carboxamide + fumarate [RHEA:23920]
  N(6)-(1,2-dicarboxyethyl)-AMP = fumarate + AMP [RHEA:16853]
